One subsystem of AGORA2 Bifidobacterium adolescentis ERR1022283, a genome-scale metabolic model of Bifidobacterium adolescentis ERR1022283, version 2.01: 3 reactions and 3 genes.

reaction | equation | compartment | EC | gene rule | PMID
L-arabinose isomerase | L-arabinose ⇌ L-Ribulose | cytosol | 5.3.1.4 | ERR1022283.contigs.RAST.CDS.494 | -
L-ribulose-phosphate 4-epimerase | L-Ribulose 5-phosphate ⇌ D-xylulose 5-phosphate(2-) | cytosol | 5.1.3.4 | ERR1022283.contigs.RAST.CDS.493 | -
xylose isomerase | aldehydo-D-xylose ⇌ D-xylulose | cytosol | 5.3.1.5 | ERR1022283.contigs.RAST.CDS.1569 | -

Genes: ERR1022283.contigs.RAST.CDS.494, ERR1022283.contigs.RAST.CDS.493, ERR1022283.contigs.RAST.CDS.1569

Subsystem: Pentose and glucuronate interconversions